Purine synthesis in Alloprevotella tannerae ATCC 51259
Subsystem of AGORA2 Alloprevotella tannerae ATCC 51259, a genome-scale metabolic model of Alloprevotella tannerae ATCC 51259, version 2.01. It holds 11 reactions and 20 genes.

1. adenylsuccinate lyase, EC 4.3.2.2
   N6-(1,2-Dicarboxyethyl)-AMP ⇌ AMP + Fumarate  (cytosol)
   Genes: (g.2651.peg.4478 or g.2651.peg.2077) or (g.2651.peg.2077 or g.2651.peg.4478)

2. adenylosuccinate lyase, EC 4.3.2.2
   (S)-2-[5-Amino-1-(5-phospho-D-ribosyl)imidazole-4-carboxamido]succinate ⇌ 5-Amino-1-(5-Phospho-D-ribosyl)imidazole-4-carboxamide + Fumarate  (cytosol)
   Genes: (g.2651.peg.4478 or g.2651.peg.2077) or (g.2651.peg.2077 or g.2651.peg.4478)

3. Phosphoribosylaminoimidazolecarboxamide Formyltransferase, EC 2.1.2.3
   10-Formyltetrahydrofolate + 5-Amino-1-(5-Phospho-D-ribosyl)imidazole-4-carboxamide ⇌ 5-Formamido-1-(5-phospho-D-ribosyl)imidazole-4-carboxamide + 5,6,7,8-Tetrahydrofolate  (cytosol)
   Genes: (g.2651.peg.2735 or g.2651.peg.1383 or g.2651.peg.4589 or g.2651.peg.3638) and (g.2651.peg.4589 or g.2651.peg.2735)

4. IMP Cyclohydrolase, EC 2.1.2.3, 3.5.4.10
   H2O + IMP ⇌ 5-Formamido-1-(5-phospho-D-ribosyl)imidazole-4-carboxamide  (cytosol)
   Genes: (g.2651.peg.3638 or g.2651.peg.2735 or g.2651.peg.4589 or g.2651.peg.1383) and (g.2651.peg.4589 or g.2651.peg.2735)

5. Glutamine Phosphoribosyldiphosphate Amidotransferase, EC 2.4.2.14
   L-glutamine + H2O + 5-Phospho-alpha-D-ribose 1-diphosphate → L-glutamate + Diphosphate + 5-Phospho-beta-D-ribosylamine  (cytosol)
   Genes: g.2651.peg.1247 or g.2651.peg.3592

6. phosphoribosylglycinamide synthetase, EC 6.3.4.13
   ATP + Glycine + 5-Phospho-beta-D-ribosylamine → ADP + N1-(5-Phospho-D-ribosyl)glycinamide + H+ + phosphate  (cytosol)
   Genes: g.2651.peg.289 or g.2651.peg.3334

7. phosphoribosylglycinamide formyltransferase, irreversible, EC 2.1.2.2
   10-Formyltetrahydrofolate + N1-(5-Phospho-D-ribosyl)glycinamide → N2-Formyl-N1-(5-phospho-D-ribosyl)glycinamide + H+ + 5,6,7,8-Tetrahydrofolate  (cytosol)
   Genes: (g.2651.peg.3487 or g.2651.peg.5) or (g.2651.peg.5 or g.2651.peg.3487)

8. Phosphoribosylformylglycinamidine Synthase, EC 6.3.5.3
   ATP + N2-Formyl-N1-(5-phospho-D-ribosyl)glycinamide + L-glutamine + H2O → ADP + 2-(Formamido)-N1-(5-phospho-D-ribosyl)acetamidine + L-glutamate + H+ + phosphate  (cytosol)
   Genes: (g.2651.peg.1458 or g.2651.peg.3390) and (g.2651.peg.1458 or g.2651.peg.3390) and unknown gene

9. phosphoribosylaminoimidazole synthase, EC 6.3.3.1
   ATP + 2-(Formamido)-N1-(5-phospho-D-ribosyl)acetamidine → ADP + 5-amino-1-(5-phospho-D-ribosyl)imidazole + 2 H+ + phosphate  (cytosol)
   Genes: (g.2651.peg.1843 or g.2651.peg.3198) or (g.2651.peg.1843 or g.2651.peg.3198)

10. Phosphoribosylaminoimidazole carboxylase, EC 4.1.1.21
   5-amino-1-(5-phospho-D-ribosyl)imidazole + ATP + Bicarbonate → 5-amino-1-(5-phospho-D-ribosyl)imidazole-4-carboxylate + ADP + H+ + phosphate  (cytosol)
   Genes: unknown gene and (g.2651.peg.806 or g.2651.peg.1569)

11. phosphoribosylaminoimidazolesuccinocarboxamide synthase, EC 6.3.2.6
   5-amino-1-(5-phospho-D-ribosyl)imidazole-4-carboxylate + L-aspartate + ATP → (S)-2-[5-Amino-1-(5-phospho-D-ribosyl)imidazole-4-carboxamido]succinate + ADP + H+ + phosphate  (cytosol)
   Genes: (g.2651.peg.2285 or g.2651.peg.1356) or (g.2651.peg.3198 or g.2651.peg.1843)

Genes: g.2651.peg.4478, g.2651.peg.2077, g.2651.peg.2735, g.2651.peg.1383, g.2651.peg.4589, g.2651.peg.3638, g.2651.peg.806, g.2651.peg.1569, g.2651.peg.3487, g.2651.peg.5, g.2651.peg.1247, g.2651.peg.3592, g.2651.peg.289, g.2651.peg.3334, g.2651.peg.1843, g.2651.peg.3198, g.2651.peg.2285, g.2651.peg.1356, g.2651.peg.1458, g.2651.peg.3390